A KEGG organism pathway
Organism: Monoraphidium neglectum (Eukaryotes > Plants > Green algae > Chlorophyceae)
Projected from a reference pathway through KEGG orthologs, so not all of it need apply to this organism.

Reaction sequence 1:
1. L-Ornithine <=> L-Glutamate 5-semialdehyde. L-Ornithine + 2-Oxoglutarate <=> L-Glutamate 5-semialdehyde + L-Glutamate (R00667, EC 2.6.1.13). Catalysed by ornithine--oxo-acid transaminase: MNEG_11210.
2. L-Glutamate 5-semialdehyde <=> (S)-1-Pyrroline-5-carboxylate. L-Glutamate 5-semialdehyde <=> (S)-1-Pyrroline-5-carboxylate + H2O (R03314). Non-enzymatic.
3. (S)-1-Pyrroline-5-carboxylate <=> L-Proline. L-Proline + NAD+ <=> (S)-1-Pyrroline-5-carboxylate + NADH + H+ (R01248, EC 1.5.1.2). Catalysed by pyrroline-5-carboxylate reductase: MNEG_14699. Alternatively: L-Proline + NADP+ <=> (S)-1-Pyrroline-5-carboxylate + NADPH + H+ (R01251, EC 1.5.1.2). Catalysed by pyrroline-5-carboxylate reductase: MNEG_14699.
4. L-Proline => (S)-1-Pyrroline-5-carboxylate. L-Proline + Quinone <=> (S)-1-Pyrroline-5-carboxylate + Hydroquinone (R01253, EC 1.5.5.2). Catalysed by proline dehydrogenase: MNEG_7957.

Reaction sequence 2:
1. L-Glutamate => L-Glutamyl 5-phosphate. ATP + L-Glutamate <=> ADP + L-Glutamyl 5-phosphate (R00239, EC 2.7.2.11). Catalysed by delta-1-pyrroline-5-carboxylate synthetase: MNEG_5123.
2. L-Glutamyl 5-phosphate => L-Glutamate 5-semialdehyde. L-Glutamate 5-semialdehyde + Orthophosphate + NADP+ <=> L-Glutamyl 5-phosphate + NADPH + H+ (R03313, EC 1.2.1.41). Catalysed by delta-1-pyrroline-5-carboxylate synthetase: MNEG_5123.
3. L-Glutamate 5-semialdehyde <=> (S)-1-Pyrroline-5-carboxylate. L-Glutamate 5-semialdehyde <=> (S)-1-Pyrroline-5-carboxylate + H2O (R03314). Non-enzymatic.
4. (S)-1-Pyrroline-5-carboxylate <=> L-Proline. Reaction R01251 (MNEG_14699), as in step 3 of reaction sequence 1.

Reaction sequence 3 (genes listed for only part of it):
1. L-Arginine => Agmatine. Reaction R00566. No gene is listed for this step.
2. Agmatine => Putrescine. Reaction R01157. No gene is listed for this step.
3. New starting compound: S-Adenosyl-L-methionine => S-Adenosylmethioninamine. S-Adenosyl-L-methionine + H+ <=> S-Adenosylmethioninamine + CO2 (R00178, EC 4.1.1.50). Catalysed by S-adenosylmethionine decarboxylase: MNEG_10773.
4. S-Adenosylmethioninamine + Putrescine => Spermidine. S-Adenosylmethioninamine + Putrescine <=> 5'-Methylthioadenosine + Spermidine (R01920, EC 2.5.1.16). Catalysed by spermidine synthase: MNEG_11608.

Reaction sequence 4 (genes listed for only part of it):
1. Putrescine => N-Acetylputrescine. Reaction R01156. No gene is listed for this step.
2. N-Acetylputrescine => N4-Acetylaminobutanal. N-Acetylputrescine + H2O + Oxygen <=> N4-Acetylaminobutanal + Ammonia + Hydrogen peroxide (R04025, EC 1.4.3.4). Catalysed by monoamine oxidase: MNEG_6608.
3. N4-Acetylaminobutanal => 4-Acetamidobutanoate. N4-Acetylaminobutanal + NAD+ + H2O <=> 4-Acetamidobutanoate + NADH + H+ (R05050, EC 1.2.1.3). Catalysed by aldehyde dehydrogenase (NAD+): MNEG_0459, MNEG_0954, MNEG_0955, MNEG_2203.
4. 4-Acetamidobutanoate => 4-Aminobutanoate. Reaction R01987. No gene is listed for this step.

Further reactions:
L-Glutamate 5-semialdehyde => L-Glutamate. L-Glutamate 5-semialdehyde + NADP+ + H2O <=> L-Glutamate + NADPH + H+ (R13148, EC 1.2.1.88). Catalysed by 1-pyrroline-5-carboxylate dehydrogenase: MNEG_10098.
L-Ornithine => Putrescine. L-Ornithine <=> Putrescine + CO2 (R00670, EC 4.1.1.17). Catalysed by ornithine decarboxylase: MNEG_10712, MNEG_11115, MNEG_12467, MNEG_13459, MNEG_8829.
L-Arginine => N(omega)-Hydroxyarginine. L-Arginine + Oxygen + NADPH + H+ <=> N(omega)-Hydroxyarginine + NADP+ + H2O (R00558, EC 1.14.13.39). Catalysed by nitric oxide-associated protein 1, plant: MNEG_12684.
N(omega)-Hydroxyarginine => Nitric oxide. NADPH + 2 N(omega)-Hydroxyarginine + 2 Oxygen + H+ <=> NADP+ + 2 Nitric oxide + 2 L-Citrulline + 2 H2O (R00111, EC 1.14.13.39). Catalysed by nitric oxide-associated protein 1, plant: MNEG_12684.
4-Guanidinobutanamide => 4-Guanidinobutanoate. 4-Guanidinobutanamide + H2O <=> 4-Guanidinobutanoate + Ammonia (R03180, EC 3.5.1.4). Catalysed by amidase: MNEG_7762.
Agmatine => N-Carbamoylputrescine. Agmatine + H2O <=> N-Carbamoylputrescine + Ammonia (R01416, EC 3.5.3.12). Catalysed by agmatine deiminase: MNEG_0924, MNEG_14478, MNEG_15849.
N-Carbamoylputrescine => Putrescine. N-Carbamoylputrescine + H2O <=> Putrescine + CO2 + Ammonia (R01152, EC 3.5.1.53). Catalysed by N-carbamoylputrescine amidase: MNEG_2803, MNEG_6133.
Putrescine => 4-Aminobutyraldehyde. Putrescine + Oxygen + H2O <=> 4-Aminobutyraldehyde + Ammonia + Hydrogen peroxide (R01151, EC 1.4.3.22). Catalysed by diamine oxidase: MNEG_1864.
4-Aminobutyraldehyde => 4-Aminobutanoate. 4-Aminobutyraldehyde + NADP+ + H2O <=> 4-Aminobutanoate + NADPH + H+ (R01986, EC 1.2.1.3). Catalysed by aldehyde dehydrogenase (NAD+): MNEG_0459, MNEG_0954, MNEG_0955, MNEG_2203.
4-Aminobutyraldehyde => 4-Aminobutanoate. 4-Aminobutyraldehyde + NAD+ + H2O <=> 4-Aminobutanoate + NADH + H+ (R02549, EC 1.2.1.3). Catalysed by aldehyde dehydrogenase (NAD+): MNEG_0459, MNEG_0954, MNEG_0955, MNEG_2203.
Spermidine => 4-Aminobutyraldehyde. Spermidine + Oxygen + H2O <=> 1,3-Diaminopropane + 4-Aminobutyraldehyde + Hydrogen peroxide (R01914, EC 1.5.3.14). Catalysed by polyamine oxidase: MNEG_2171, MNEG_2172, MNEG_2173.
Spermine => Spermidine. Spermine + Oxygen + H2O <=> Spermidine + 3-Aminopropanal + Hydrogen peroxide (R09076, EC 1.5.3.16). Catalysed by polyamine oxidase: MNEG_2171, MNEG_2172, MNEG_2173.
L-Glutamate 5-semialdehyde => L-Glutamate. L-Glutamate 5-semialdehyde + NAD+ + H2O <=> L-Glutamate + NADH + H+ (R00245, EC 1.2.1.88). Catalysed by 1-pyrroline-5-carboxylate dehydrogenase: MNEG_10098.
(S)-1-Pyrroline-5-carboxylate => L-Glutamate. (S)-1-Pyrroline-5-carboxylate + NAD+ + 2 H2O <=> L-Glutamate + NADH + H+ (R00707, EC 1.2.1.88). Catalysed by 1-pyrroline-5-carboxylate dehydrogenase: MNEG_10098.
L-Proline => Hydroxyproline. L-Proline + 2-Oxoglutarate + Oxygen <=> Hydroxyproline + Succinate + CO2 (R01252, EC 1.14.11.2). Catalysed by prolyl 4-hydroxylase: MNEG_11433, MNEG_1236, MNEG_5421, MNEG_5728, MNEG_6137, MNEG_6504.
L-1-Pyrroline-3-hydroxy-5-carboxylate => Hydroxyproline. Hydroxyproline + NAD+ <=> L-1-Pyrroline-3-hydroxy-5-carboxylate + NADH + H+ (R03291, EC 1.5.1.2). Catalysed by pyrroline-5-carboxylate reductase: MNEG_14699.
L-1-Pyrroline-3-hydroxy-5-carboxylate => Hydroxyproline. Hydroxyproline + NADP+ <=> L-1-Pyrroline-3-hydroxy-5-carboxylate + NADPH + H+ (R03293, EC 1.5.1.2). Catalysed by pyrroline-5-carboxylate reductase: MNEG_14699.
L-4-Hydroxyglutamate semialdehyde => L-erythro-4-Hydroxyglutamate. L-erythro-4-Hydroxyglutamate + NADH + H+ <=> L-4-Hydroxyglutamate semialdehyde + NAD+ + H2O (R05051, EC 1.2.1.88). Catalysed by 1-pyrroline-5-carboxylate dehydrogenase: MNEG_10098.
L-erythro-4-Hydroxyglutamate => (4R)-4-Hydroxy-2-oxoglutarate. L-erythro-4-Hydroxyglutamate + 2-Oxoglutarate <=> (4R)-4-Hydroxy-2-oxoglutarate + L-Glutamate (R05052, EC 2.6.1.1). Catalysed by aspartate aminotransferase, chloroplastic: MNEG_2050; aspartate aminotransferase, cytoplasmic: MNEG_3068; aspartate aminotransferase, mitochondrial: MNEG_13466.
L-1-Pyrroline-3-hydroxy-5-carboxylate => L-erythro-4-Hydroxyglutamate. L-1-Pyrroline-3-hydroxy-5-carboxylate + NAD+ + 2 H2O <=> L-erythro-4-Hydroxyglutamate + NADH + H+ (R04444, EC 1.2.1.88). Catalysed by 1-pyrroline-5-carboxylate dehydrogenase: MNEG_10098.
L-1-Pyrroline-3-hydroxy-5-carboxylate => L-erythro-4-Hydroxyglutamate. L-1-Pyrroline-3-hydroxy-5-carboxylate + NADP+ + 2 H2O <=> L-erythro-4-Hydroxyglutamate + NADPH + H+ (R04445, EC 1.2.1.88). Catalysed by 1-pyrroline-5-carboxylate dehydrogenase: MNEG_10098.

The pathway described above: Arginine and proline metabolism - Monoraphidium neglectum
KEGG pathway mng00330
Class: Metabolism > Amino acid metabolism

Modules complete in this genome:
Proline biosynthesis, glutamate => proline (M00015)
Proline degradation, proline => glutamate (M00970)
Proline metabolism (M00972)
